Organism: Phototrophicus methaneseepsis. Proteins placed by automatic annotation (unreviewed entries).

Member: triose-phosphate isomerase (EC 5.3.1.1). Genes: tpiA (G4Y79_15745, A0A7S8E699)
  D-glyceraldehyde 3-phosphate = dihydroxyacetone phosphate [RHEA:18585]
Member: phosphoenolpyruvate carboxykinase (ATP) (EC 4.1.1.49). Genes: pckA (G4Y79_17960, A0A7S8E741)
  oxaloacetate + ATP = phosphoenolpyruvate + ADP + CO2 [RHEA:18617]

Pathway: gluconeogenesis (carbohydrate biosynthesis) in Phototrophicus methaneseepsis.
